# Ctbp1
Organism: Rattus norvegicus (translated from human by orthology)
Modification: phosphorylation
Evidence: text mining, prediction, high-throughput screens or automatic expansion of pathway diagrams; not curated as such by hand; the effect may be indirect

Proteins and sites reported downstream:
Rela: Ser535 [REACH; PMID 32910558]